Organism: Desulfobaculum xiamenense. Proteins placed by automatic annotation (unreviewed entries).

Member: glycerol-3-phosphate dehydrogenase [NAD(P)(+)] (EC 1.1.1.94); glycerol-3-phosphate dehydrogenase (NAD(+)) (EC 1.1.1.8). Genes: gpsA (GGQ74_001894, A0A846QJ89)
  sn-glycerol 3-phosphate + NAD(+) = dihydroxyacetone phosphate + NADH + H(+) [RHEA:11092]
  sn-glycerol 3-phosphate + NADP(+) = dihydroxyacetone phosphate + NADPH + H(+) [RHEA:11096]

Pathway: glycerophospholipid metabolism (membrane lipid metabolism) in Desulfobaculum xiamenense.
